Plant polysaccharide degradation in Citrobacter sp KTE151
Subsystem of AGORA2 Citrobacter sp KTE151, a genome-scale metabolic model of Citrobacter sp KTE151, version 2.01. It holds 3 reactions and 1 gene.

reaction | equation | compartment | EC | gene rule | PMID
a-galactosidase (melibiose) | Water + Melibiose -> D-Galactose + D-glucose | cytosol | 3.2.1.22 | WC7_RS00070 | -
a-galactosidase (stachyose) | Water + Stachyose <-> D-Galactose + Raffinose | cytosol | 3.2.1.22 | WC7_RS00070 | -
Raffinose galactohydrolase | Water + Raffinose -> D-Galactose + Sucrose | cytosol | 3.2.1.22 | WC7_RS00070 | -